# Oxidative phosphorylation - Mycoplasma cavipharyngis
KEGG pathway mcag00190
Organism: Mycoplasma cavipharyngis (Prokaryotes > Bacteria > Mycoplasmatota > Mycoplasmoides)
Projected from a reference pathway through KEGG orthologs, so not all of it need apply to this organism.
Class: Metabolism > Energy metabolism

[Genes]
- MCAV_01330: F0F1 ATP synthase, F1 complex subunit alpha [K02111; EC 7.1.2.2, 7.2.2.1]
- MCAV_01920: F0F1 ATP synthase, F1 complex subunit alpha [K02111; EC 7.1.2.2, 7.2.2.1]
- MCAV_01350: F0F1 ATP synthase, F1 complex subunit beta [K02112; EC 7.1.2.2, 7.2.2.1]
- MCAV_01930: F0F1 ATP synthase, F1 complex subunit beta [K02112; EC 7.1.2.2, 7.2.2.1]
- MCAV_01340: F0F1 ATP synthase, F1 complex subunit gamma [K02115]
- MCAV_01320: F0F1 ATP synthase, F1 complex subunit delta [K02113]
- MCAV_01360: F0F1 ATP synthase, F1 complex subunit epsilon, N-terminal domain-containing protein [K02114]
- MCAV_01290: F0F1 ATP synthase, F0 complex subunit [K02108]
- MCAV_01310: F0F1 ATP synthase, F0 complex subunit [K02109]
- MCAV_01300: F0F1 ATP synthase, F0 complex subunit [K02110]

[Modules complete in this genome]
- F-type ATPase, prokaryotes and chloroplasts (M00157)
